Organism: Rotaria socialis. Proteins placed by automatic annotation (unreviewed entries).

Other members. Genes: UJA718_LOCUS541 (A0A817LNZ6), UJA718_LOCUS180 (A0A817RA14), UJA718_LOCUS8615 (A0A817TST3), UJA718_LOCUS27978 (A0A817UEQ8), UJA718_LOCUS8639 (A0A817V3I5), UJA718_LOCUS20147 (A0A818C6I5), UJA718_LOCUS8565 (A0A818DPA3), UJA718_LOCUS1788 (A0A819WN95), UJA718_LOCUS32541 (A0A820DB77), UJA718_LOCUS2828 (A0A820F9S4), UJA718_LOCUS23128 (A0A820FJX8), UJA718_LOCUS11255 (A0A820GJ71), UJA718_LOCUS12447 (A0A820HRY5), UJA718_LOCUS19192 (A0A820PAX6), UJA718_LOCUS20615 (A0A820QH23), UJA718_LOCUS3674 (A0A820QU40), UJA718_LOCUS2717 (A0A820RYW4), UJA718_LOCUS40321 (A0A821N5K0), UJA718_LOCUS42277 (A0A821QMR0), UJA718_LOCUS45992 (A0A822FSS6)

Pathway: glycosylphosphatidylinositol-anchor biosynthesis (glycolipid biosynthesis) in Rotaria socialis.
